Organism: Oryza sativa Japonica Group
Source: MapMan bin assignment (MapMan store resource 541)

Genes assigned to this bin (1):
- LOC4338678 (probable transmembrane GTPase FZO-like, chloroplastic)

MapMan bin: Cell division > plastid division > thylakoid organisation > thylakoid membrane-remodeling GTPase (FZL)
Identifier: 13.5.3.5
Parent bin: Cell division > plastid division > thylakoid organisation
